ATM signaling
Canis familiaris pathway, WikiPathways WP2516
This pathway was inferred from Homo sapiens pathway WP2516.gpml (WP2516_r140850) with a 93.0% conversion rate.
Classified as: aging pathway; altered DNA repair pathway; ataxia telangiectasia; ataxia telangiectasia-mutated (ATM) signaling pathway; altered apoptotic cell death pathway

Ataxia-telangiectasia (A-T) is a highly pleiotropic, autosomal recessive disease that leads to multisystem defects and has an intricate cellular phenotype, all linked to the functional inactivation of a single gene. Extensive research on the phenotype and the recent discovery and cloning of the responsible gene point to a defect as a central biochemical locus which links several signal transduction pathways that operate under stress as well as in normal physiological conditions.

Ataxia is the first symptom in all patients and is predominantly truncal, first manifested in swaying of the head and trunk on standing and even sitting. Truncal ataxia precedes appendicular cerebellar disease. In the first years of life, certain manifestations are present such as dysarthria, muscular hypotonia, the slow initiation and performance of all voluntary movements, characteristic hypotonic facies and postures, and drooling. Dyssynergia and intention tremor of the upper extremities become a major feature after the fifth year of life. The tendon reflexes are diminished or lost, but may be normal or even hyperactive in the early stages. All these observations show a clear ataxia of cerebellar type, initially of station and gait, and later of intention. Early observations of brains from patients with A-T showed neurodegenerative changes, particularly in the Purkinje and granular cells of the cerebellum. Neuronal degeneration is also present in the brainstem, and dentate and olivary nuclei atrophy. Neuronal loss occurs in the substantial nigra and oculomotor nuclei, dorsal root ganglia, and degenerative changes are evident in spinal motor neurons, and dorsal root and sympathetic motor neurons. Moreover, multiple abnormalities in Purkinje cell development have been observed in an Atm-deficient mouse model. Misplaced Purkinje cells have been observed in both the granular and molecular cell layers. In addition, Purkinje cell dendrites tend to grow laterally instead of extending towards the surface of the cerebellum.

ATM (for Ataxia-telangiectasia mutated) has been located by restriction-fragment length polymorphism in the chromosome 11, location: 108,093,211-108,239,829. Interestingly, the site of ATM is the same or adjacent to the region occupied by CD3 (Antigen, Delta subunit), THY1 (T-Cell antigen), and NCAM (Cell Adhesion Molecule, Neural, 1) genes, all of which are members of the immunoglobulin-gene superfamily and consequently may be subject to the same defect that afflicts the T-cell receptor and immunoglobulin molecules in A-T. The ATM gene presents an open reading frame (ORF) of 9,165 kb cDNA and is constituted by 66 exons spread over 150 kb of genomic DNA which has a transcript of 12 kb. The ORF of this transcript predicts a 370-kDa protein composed of 3056 amino acids. Over 300 mutations have been found in A-T patients, distributed across the full length (150 kb of genomic DNA) of the ATM gene.

Sequence homology indicates that the atm gene product falls into a family of proteins that are related to the catalytic subunit of phosphatidylinositol 3-kinase (PI 3-kinase). This family includes TEL1, MEC1, TOR1, and TOR2 of the budding yeast Saccharomyces cerevisiae, RAD3 of the fission yeast Schizosaccharomyces pombe, and MEI-41 of Drosophila melanogaster. The mammalian family member most closely related to ATM is the ATR/FRP1 protein and, like its yeast homologs, it mediates cellular responses to unreplicated or damaged DNA. In humans the PI 3-kinase family includes the catalytic subunit of the DNA-dependent protein kinase (DNA-PKcs) and FRAP. These sequence homologies appear to reflect functional homology because many of the PI 3-kinase family members are involved in DNA repair, recombination and cell cycle control. Despite the resemblance to lipid kinases, members of this family, including ATM, possess a serine/threonine protein kinase activity, which is wortmannin sensitive.

ATM phosphoprotein is ubiquitously expressed and predominantly found in nuclei of proliferating cells, but subcellular fractionation and immunofluorescence revealed that 10-20% of the protein is present in cytoplasmic vesicles, including peroxisomes and endosomes and a prominent cytoplasmic fraction in mouse oocytes. ATM is endosome-bound in mouse neurons, suggesting molecular sorting of the protein occurs in the cytoplasm. In Purkinje cells, distribution of ATM protein is primarily in cytoplasm, and this may be related to the differentiation state of the cells. ATM mRNA is present in all human and mouse tissues. In situ hybridization shows that ATM mRNA is expressed throughout the whole mouse embryo. Furthermore, ATM has been associated with beta-adaptin in lymphoblast vesicles indicating that it may play a role in intracellular vesicle and/or protein transport mechanisms. No obvious nuclear localization signals have been detected in ATM. Neither an ectopically expressed N-terminal fragment of the protein nor a C-terminal fragment is capable of entering the nucleus.

Steps of the pathway:
- [DNA DAMAGE] stimulates ATM
- ATM stimulates BID
- ATM stimulates ATM
- ATM stimulates RAD9A
- ATM stimulates ATF2
- ATM stimulates CREB1
- ATM stimulates AP3B2
- ATM stimulates MDM2
- ATM stimulates FANCD2
- ATM stimulates BRCA1
- ATM stimulates MDC1
- ATM stimulates TP53
- ATM stimulates TTC28 (CHEK2)
- ATM stimulates CHEK1
- ATM stimulates IKBA
- ATM stimulates ABL1
- BID leads to [Cell cycle checkpoint activation] (dashed line)
- ATM stimulates SMC1A
- SMC1A is converted to [DNA repair] (dashed line)
- RAD9A is converted to [Cell cycle checkpoint activation] (dashed line)
- ATF2 stimulates H2AX
- H2AX is converted to [DNA repair] (dashed line)
- CREB1 is converted to Cell survival (dashed line)
- AP3B2 is converted to Synaptic vesicle transport (dashed line)
- MDM2 stimulates TP53
- TP53 is converted to [Apoptosis] (dashed line)
- TP53 is converted to [Senescence] (dashed line)
- TP53 stimulates GADD45A
- TP53 stimulates CDKN1A
- TP53 inhibits CCNB1
- TP53 inhibits CDK1
- GADD45A inhibits CDK1
- CDK1 leads to [G2/M checkpoint arrest] (dashed line)
- CDKN1A inhibits CDK1
- CDKN1A inhibits CCNE1:CDK2 complex
- CCNE1:CDK2 complex leads to [G1/S checkpoint arrest] (dashed line)
- CCNB1 stimulates CDK1
- FANCD2 is converted to [S phase arrest] (dashed line)
- BRCA1 is converted to [DNA repair] (dashed line)
- MDC1 stimulates TTC28 (CHEK2)
- TTC28 (CHEK2) stimulates TP53
- TTC28 (CHEK2) stimulates CDC25A
- TTC28 (CHEK2) stimulates MDM4
- TTC28 (CHEK2) stimulates CDC25C
- CDC25A inhibits CDK2
- CDK2 stimulates CDK2
- CDK2 is converted to [S phase progression] (dashed line)
- CDC25C inhibits CDK1
- CDK1 is converted to [G2/M transition] (dashed line)
- CHEK1 stimulates PIDD (PIDD1)
- CHEK1 inhibits TLK1
- CHEK1 stimulates CDC25C
- PIDD (PIDD1) inhibits IKBKG:RIPK1 complex
- PIDD (PIDD1) stimulates IKBKG:RIPK1 complex
- PIDD (PIDD1) stimulates CRADD
- IKBKG:RIPK1 complex leads to Cell survival (dashed line)
- CRADD stimulates CASP2
- CASP2 leads to [Cell death] (dashed line)
- TLK1 is converted to [S phase progression] (dashed line)
- IKBA is converted to [NF kappa B pathway] (dashed line)
- ABL1 stimulates TP73
- ABL1 stimulates MAPK9
- ABL1 stimulates RAD51
- TP73 is converted to [Apoptosis] (dashed line)
- MAPK9 stimulates JUN
- JUN is converted to Cell survival (dashed line)
- RAD51 is converted to ([DNA repair], [Recombination]) (dashed line)
- STRUCTURAL CHANGE OF CHROMATIN stimulates TP53BP1
- TP53BP1 stimulates ATM
- RAD50:MRE11:NBN complex stimulates MRE11:NBN:RAD50 complex
- RAD50:MRE11:NBN complex stimulates ATM
- ATM -- ATM
- MDM4:MDM2 complex is converted to MDMX ubiquitination and degradation (dashed line)

Gene products (39): CHEK2, CDC25A, CCNB1, GADD45A, CREB1, CDKN1A, TP73, IKBKG, CDC25C, SMC1A, AP3B2, CDK1, ATM, H2AX, RAD9A, PIDD1, RAD51, TLK1, RIPK1, CCNE1, ABL1, CHEK1, BRCA1, MAPK9, FANCD2, MDM4, TP53, MDM2, CDK2, MDC1, CRADD, CASP2, ATF2, BID, JUN, TP53BP1, MRE11, NBN, RAD50

Linked pathways: DNA repair; Apoptosis; G2/M transition; Cell death; Senescence; S phase arrest; NF kappa B pathway; G2/M checkpoint arrest; S phase progression; G1/S checkpoint arrest; Cell cycle checkpoint activation; DNA DAMAGE; Recombination
Diagram labels: Activation; Legend; IR radiation; MRN complex; Inactive dimer
Notes on components:
- TTC28 (CHEK2): "Chk2" originally
- CCNB1: "Cyclin B" originally
- CDKN1A: "p21" originally
- ABL1: "c-Abl" originally
- CHEK1: "Chk1" originally
- MAPK9: "SAPK (MAPK9)" originally
- MDM4: "MDMX (MDM4)" originally
- JUN: "c-Jun" originally
Literature for components:
- TTC28 (CHEK2): PMID 21034966, 19230643, 18796370, 18508566, 18075314, 16998506, 16314342
- CCNB1: PMID 22084390, 16397206, 11089869, 10582242, 8948422
- GADD45A: PMID 22150313, 18760377, 17611403, 15603758, 12214253, 12171872
- CREB1: PMID 2142119
- CDKN1A: PMID 21593588, 21722344, 9418909, 8939883, 10037143, 10362249
- TP73: PMID 21903324, 21391908, 17626635, 15254416, 11859406, 11595834
- IKBKG: PMID 21187855, 22435563
- CDC25C: PMID 22263797, 19364923, 19075564, 19075563, 16682204, 12963843
- SMC1A: PMID 23638217
- [Apoptosis]: PMID 7787878, 7587079, 7948950, 7672812, 7606818, 7554031, 8533012, 8533157, 10887490, 8617251
- [G2/M transition]: PMID 18368919
- CDK1: PMID 19683496, 20465793, 18497029, 17581279, 14593728, 12045216
- ATM: PMID 9735376, 9363685, 11665719, 10673629, 9108147, 8782982
- H2AX: PMID 22704343, 20493860, 19707781, 18804552, 17622968, 12963833
- RAD9A: PMID 23788429, 20305300
- PIDD (PIDD1): PMID 22854598, 23238565, 22980457, 17151078, 16360037, 16360026
- RAD51: PMID 21807066, 18243065, 16398215, 15902993, 15723711, 15670890, 14599770, 10526213, 9466696
- TLK1: PMID 18940270, 12660173, 10092119
- CDK1: PMID 21535261, 2147521, 1535095, 16258277, 12726855
- IKBA: PMID 10340377, 8666399
- RIPK1: PMID 22038529, 20354226, 17301840
- CCNE1: PMID 15147722, 15082921
- ABL1: PMID 22761618, 15865930, 15686624, 10713716
- CHEK1: PMID 21034966, 20813042, 20023404, 19400965, 18424430, 15483403
- BRCA1: PMID 23802008, 23747889, 23519070, 23388117, 23200932, 22991823, 22522501
- MAPK9: PMID 15496581, 9681884
- [Cell death]: PMID 9261102, 11832478, 20158568
- FANCD2: PMID 22160080, 19686080, 21089513, 18047734, 16115458, 15136767
- [Senescence]: PMID 23425920, 23296650, 22588366, 22265392, 22073591, 19586837, 19181515
- MDM4: PMID 23303139, 23150759, 23002429, 22410433, 17251377, 16082221, 21541195
- TP53: PMID 22911014, 23717325, 23416979, 23263379
- MDM2: PMID 15254433, 15254415, 23308042, 23208375, 23150753, 20679392
- CDK2: PMID 20445224, 16258277, 12726855, 12214244, 8301538, 1653904
- MDC1: PMID 21326949, 23554604, 20224865, 16101442
- CRADD: PMID 22515271, 19582216, 19125251, 16183742, 15947787, 8985253
- [NF kappa B pathway]: PMID 22435563, 22435546, 22435545, 21196225
- CASP2: PMID 23808152, 22075987, 20158568, 20061149, 19890334, 19581929, 19023332, 15865942, 12655298
- ATF2: PMID 22260696, 18677098, 17935492
- [DNA repair]: PMID 22743550, 21737170, 21329706, 20004154, 7488937
- BID: PMID 12207176, 16582605
- TP53BP1: PMID 16024119
- [Cell cycle checkpoint activation]: PMID 22083606, 21963855, 20515729, 20006736, 16903208
- [DNA DAMAGE]: PMID 23721719, 23239948, 23070009, 22844074
References:
- Sedukhina A et al. (2012) [BRCA1 and DNA damage response]. Seikagaku. PMID 22991823
- Shiloh Y et al. (2001) ATM: genome stability, neuronal development, and cancer cross paths. Adv Cancer Res. PMID 11665719
- Shahbazi J et al. (2013) Tumor Protein 53-Induced Nuclear Protein 1 Enhances p53 Function and Represses Tumorigenesis. Front Genet. PMID 23717325
- Greer Card DA et al. (2010) Rad9A is required for G2 decatenation checkpoint and to prevent endoreduplication in response to topoisomerase II inhibition. J Biol Chem. PMID 20305300
- Lenos K et al. (2011) Functions of MDMX in the modulation of the p53-response. J Biomed Biotechnol. PMID 21541195
- Hershko A (1999) Mechanisms and regulation of the degradation of cyclin B. Philos Trans R Soc Lond B Biol Sci. PMID 10582242
- Hinchcliffe EH et al. (2002) Two for two: Cdk2 and its role in centrosome doubling. Oncogene. PMID 12214244
- Johnson N et al. (2009) Cdk1 participates in BRCA1-dependent S phase checkpoint control in response to DNA damage. Mol Cell. PMID 19683496
- Paull TT (2010) Making the best of the loose ends: Mre11/Rad50 complexes and Sae2 promote DNA double-strand break resection. DNA Repair (Amst). PMID 21050828
- Moroy T et al. (2004) Cyclin E. Int J Biochem Cell Biol. PMID 15147722
- Pei D et al. (2012) Regulation of p53: a collaboration between Mdm2 and Mdmx. Oncotarget. PMID 22410433
- Yasuda H et al. (1993) [The characterization of human cdc2 kinase and CDK2]. Yakugaku Zasshi. PMID 8301538
- Nagathihalli NS et al. (2011) RAD51 as a potential biomarker and therapeutic target for pancreatic cancer. Biochim Biophys Acta. PMID 21807066
- McCubrey J et al. (2012) Recent discoveries in the cycling, growing and aging of the p53 field. Aging (Albany NY). PMID 23425920
- Wade M et al. (2013) MDM2, MDMX and p53 in oncogenesis and cancer therapy. Nat Rev Cancer. PMID 23303139
- Aressy B et al. (2008) Cell cycle control by the CDC25 phosphatases. Anticancer Agents Med Chem. PMID 19075563
- Miyamoto S (2011) Nuclear initiated NF-kB signaling: NEMO and ATM take center stage. Cell Res. PMID 21187855
- Manfredi JJ (2010) The Mdm2-p53 relationship evolves: Mdm2 swings both ways as an oncogene and a tumor suppressor. Genes Dev. PMID 20679392
- Kronja I et al. (2011) Translational regulation of the cell cycle: when, where, how and why? Philos Trans R Soc Lond B Biol Sci. PMID 22084390
- Tanaka T (2011) [Mechanisms of cellular senescence by tumor suppressor p53]. Nihon Rinsho. PMID 22073591
- Marine JC et al. (2007) MDMX: from bench to bedside. J Cell Sci. PMID 17251377
- Niculescu AB 3rd et al. (1998) Effects of p21(Cip1/Waf1) at both the G1/S and the G2/M cell cycle transitions: pRb is a critical determinant in blocking DNA replication and in preventing endoreduplication. Mol Cell Biol. PMID 9418909
- Caestecker KW et al. (2013) The role of BRCA1 in DNA double-strand repair: past and present. Exp Cell Res. PMID 23200932
- Papadopoulo D et al. (2005) [Fanconi anemia: genes and function(s) revisited]. Med Sci (Paris). PMID 16115458
- Rufini A et al. (2013) Senescence and aging: the critical roles of p53. Oncogene. PMID 23416979
- Vandenabeele P et al. (2010) The role of the kinases RIP1 and RIP3 in TNF-induced necrosis. Sci Signal. PMID 20354226
- Wu ZH et al. (2005) PIDD: a switch hitter. Cell. PMID 16360026
- Maas AM et al. (2013) Targeting p73 in cancer. Cancer Lett. PMID 21903324
- Sutherland RL et al. (2004) Cyclins and breast cancer. J Mammary Gland Biol Neoplasia. PMID 15082921
- Vispe S et al. (1997) Mammalian Rad51 protein: a RecA homologue with pleiotropic functions. Biochimie. PMID 9466696
- Esposti MD (2002) The roles of Bid. Apoptosis. PMID 12207176
- Oluwagbemiga LA et al. (2012) Seventeen years after BRCA1: what is the BRCA mutation status of the breast cancer patients in Africa? - a systematic review. Springerplus. PMID 23519070
- Lindqvist A et al. (2009) The decision to enter mitosis: feedback and redundancy in the mitotic entry network. J Cell Biol. PMID 19364923
- Porter LA et al. (2003) Cyclin B1 and CDK1: nuclear localization and upstream regulators. Prog Cell Cycle Res. PMID 14593728
- Finn K et al. (2012) Eukaryotic DNA damage checkpoint activation in response to double-strand breaks. Cell Mol Life Sci. PMID 22083606
- Williams RS et al. (2007) Mre11-Rad50-Nbs1 is a keystone complex connecting DNA repair machinery, double-strand break signaling, and the chromatin template. Biochem Cell Biol. PMID 17713585
- Enoch T et al. (1995) Cellular responses to DNA damage: cell-cycle checkpoints, apoptosis and the roles of p53 and ATM. Trends Biochem Sci. PMID 8533157
- Pinder JB et al. (2013) Reading, writing, and repair: the role of ubiquitin and the ubiquitin-like proteins in DNA damage signaling and repair. Front Genet. PMID 23554604
- Janssens S et al. (2005) PIDD mediates NF-kappaB activation in response to DNA damage. Cell. PMID 16360037
- Barnes DM et al. (1996) P53, apoptosis, and breast cancer. J Mammary Gland Biol Neoplasia. PMID 10887490
- Castro E et al. (2012) The role of BRCA1 and BRCA2 in prostate cancer. Asian J Androl. PMID 22522501
- Moldovan GL et al. (2009) How the fanconi anemia pathway guards the genome. Annu Rev Genet. PMID 19686080
- Ando K et al. (2012) PIDD death-domain phosphorylation by ATM controls prodeath versus prosurvival PIDDosome signaling. Mol Cell. PMID 22854598
- Hale AJ et al. (1996) Apoptosis: molecular regulation of cell death. Eur J Biochem. PMID 8617251
- Stiewe T et al. (2002) Role of p73 in malignancy: tumor suppressor or oncogene? Cell Death Differ. PMID 11859406
- Richardson C (2005) RAD51, genomic stability, and tumorigenesis. Cancer Lett. PMID 15670890
- Vakifahmetoglu-Norberg H et al. (2010) The unpredictable caspase-2: what can it do? Trends Cell Biol. PMID 20061149
- Heintz N (1996) Ataxia telangiectasia: cell signaling, cell death and the cell cycle. Curr Opin Neurol. PMID 8782982
- Tchou WW et al. (1996) Novel form of p21(WAF1/CIP1/SDI1) protein in phorbol ester-induced G2/M arrest. J Biol Chem. PMID 8939883
- Soulier J (2011) Fanconi anemia. Hematology Am Soc Hematol Educ Program. PMID 22160080
- Vasileva A et al. (2013) The DNA damage checkpoint protein RAD9A is essential for male meiosis in the mouse. J Cell Sci. PMID 23788429
- Ma Z et al. (2013) Knocking down SMC1A inhibits growth and leads to G2/M arrest in human glioma cells. Int J Clin Exp Pathol. PMID 23638217
- Troy CM et al. (2003) Caspase-2 redux. Cell Death Differ. PMID 12655298
- Meulmeester E et al. (2005) ATM-mediated phosphorylations inhibit Mdmx/Mdm2 stabilization by HAUSP in favor of p53 activation. Cell Cycle. PMID 16082221
- Nowsheen S et al. (2012) The intersection between DNA damage response and cell death pathways. Exp Oncol. PMID 23070009
- Yuan J et al. (2010) Focus on histone variant H2AX: to be or not to be. FEBS Lett. PMID 20493860
- Gonfloni S et al. (2012) Oxidative Stress, DNA Damage, and c-Abl Signaling: At the Crossroad in Neurodegenerative Diseases? Int J Cell Biol. PMID 22761618
- Smits VA et al. (2010) Mechanisms of ATR-mediated checkpoint signalling. Front Biosci. PMID 20515729
- Ghosh G et al. (2012) NF-kB regulation: lessons from structures. Immunol Rev. PMID 22435546
- Li H et al. (1997) Activation of caspase-2 in apoptosis. J Biol Chem. PMID 9261102
- Leonard CJ et al. (1995) The role of p53 in cell-cycle control and apoptosis: implications for cancer. Important Adv Oncol. PMID 7672812
- Levav-Cohen Y et al. (2005) C-Abl as a modulator of p53. Biochem Biophys Res Commun. PMID 15865930
- Kuroda S et al. (2012) Ataxia-telangiectasia mutated and the Mre11-Rad50-NBS1 complex: promising targets for radiosensitization. Acta Med Okayama. PMID 22525466
- Karlsson-Rosenthal C et al. (2006) Cdc25: mechanisms of checkpoint inhibition and recovery. Trends Cell Biol. PMID 16682204
- Enders GH (2008) Expanded roles for Chk1 in genome maintenance. J Biol Chem. PMID 18424430
- Nishina H et al. (2004) Physiological roles of SAPK/JNK signaling pathway. J Biochem. PMID 15496581
- Hasselbach L et al. (2005) Characterisation of the promoter region of the human DNA-repair gene Rad51. Eur J Gynaecol Oncol. PMID 16398215
- Taylor AK et al. (1990) Assignment of the human gene for CREB1 to chromosome 2q32.3-q34. Genomics. PMID 2142119
- Mladenov E et al. (2011) Induction and repair of DNA double strand breaks: the increasing spectrum of non-homologous end joining pathways. Mutat Res. PMID 21329706
- Jang TH et al. (2009) Purification, crystallization and preliminary x-ray crystallographic studies of RAIDD Death-Domain (DD). Int J Mol Sci. PMID 19582216
- Hollander MC et al. (2002) Genomic instability, centrosome amplification, cell cycle checkpoints and Gadd45a. Oncogene. PMID 12214253
- Gerlitz G (2010) HMGNs, DNA repair and cancer. Biochim Biophys Acta. PMID 20004154
- Chen Y et al. (2008) The multiple checkpoint functions of CHK1 and CHK2 in maintenance of genome stability. Front Biosci. PMID 18508566
- Perona R et al. (2008) Role of CHK2 in cancer development. Clin Transl Oncol. PMID 18796370
- Hildesheim J et al. (2002) Gadd45a: an elusive yet attractive candidate gene in pancreatic cancer. Clin Cancer Res. PMID 12171872
- Shinohara A et al. (1999) Rad51/RecA protein families and the associated proteins in eukaryotes. Mutat Res. PMID 10526213
- Goodarzi AA et al. (2013) The repair and signaling responses to DNA double-strand breaks. Adv Genet. PMID 23721719
- Klein HL (2008) The consequences of Rad51 overexpression for normal and tumor cells. DNA Repair (Amst). PMID 18243065
- Coster G et al. (2010) The cellular response to DNA damage: a focus on MDC1 and its interacting proteins. Nucleus. PMID 21326949
- Ito CY et al. (1995) Structure and evolution of the human IKBA gene. Genomics. PMID 8666399
- Fang L et al. (1999) p21Waf1/Cip1/Sdi1 induces permanent growth arrest with markers of replicative senescence in human tumor cells lacking functional p53. Oncogene. PMID 10362249
- Zhang XF et al. (2009) [Aging or tumor: the crosstalk between telomerase and p53]. Yi Chuan. PMID 19586837
- Brooks CL et al. (2004) Dynamics in the p53-Mdm2 ubiquitination pathway. Cell Cycle. PMID 15254415
- Bay JO et al. (2000) [Role of the ATM gene in genetic predisposition to cancer]. Bull Cancer. PMID 10673629
- Kastan MB et al. (1995) P53, cell cycle control and apoptosis: implications for cancer. Cancer Metastasis Rev. PMID 7606818
- Kawabata M et al. (2005) Role of recA/RAD51 family proteins in mammals. Acta Med Okayama. PMID 15902993
- Egloff AM et al. (2006) Cyclin B1 and other cyclins as tumor antigens in immunosurveillance and immunotherapy of cancer. Cancer Res. PMID 16397206
- Rosemary Siafakas A et al. (2009) Growth arrest and DNA damage-45 alpha (GADD45alpha). Int J Biochem Cell Biol. PMID 18760377
- Marignol L et al. (2007) Radiation to control transgene expression in tumors. Cancer Biol Ther. PMID 17611403
- Tanaka T et al. (2007) Cytometry of ATM activation and histone H2AX phosphorylation to estimate extent of DNA damage induced by exogenous agents. Cytometry A. PMID 17622968
- Francis D (2008) The G2/M transition in eukaryotes. SEB Exp Biol Ser. PMID 18368919
- Filippini1 SE et al. (2013) Breast cancer genes: beyond BRCA1 and BRCA2. Front Biosci. PMID 23747889
- Zhang J (2013) The role of BRCA1 in homologous recombination repair in response to replication stress: significance in tumorigenesis and cancer therapy. Cell Biosci. PMID 23388117
- Bouchier-Hayes L (2010) The role of caspase-2 in stress-induced apoptosis. J Cell Mol Med. PMID 20158568
- Lavin MF (2007) ATM and the Mre11 complex combine to recognize and signal DNA double-strand breaks. Oncogene. PMID 18066087
- (2013) [Caspase-2: what do we know today?]. Mol Biol (Mosk). PMID 23808152
- Oren M (1994) Relationship of p53 to the control of apoptotic cell death. Semin Cancer Biol. PMID 7948950
- Williams GJ et al. (2010) Mre11-Rad50-Nbs1 conformations and the control of sensing, signaling, and effector responses at DNA double-strand breaks. DNA Repair (Amst). PMID 21035407
- Ribe EM et al. (2012) Neuronal caspase 2 activity and function requires RAIDD, but not PIDD. Biochem J. PMID 22515271
- Marinoglou K (2012) The role of the DNA damage response kinase ataxia telangiectasia mutated in neuroprotection. Yale J Biol Med. PMID 23239948
- Marine JC et al. (2004) Mdmx and Mdm2: brothers in arms? Cell Cycle. PMID 15254433
- Lamarche BJ et al. (2010) The MRN complex in double-strand break repair and telomere maintenance. FEBS Lett. PMID 20655309
- Biderman L et al. (2012) Mdm2 and MdmX as Regulators of Gene Expression. Genes Cancer. PMID 23150759
- Zgheib O et al. (2005) ATM signaling and 53BP1. Radiother Oncol. PMID 16024119
- Iijima K et al. (2008) Dancing on damaged chromatin: functions of ATM and the RAD50/MRE11/NBS1 complex in cellular responses to DNA damage. J Radiat Res. PMID 18772547
- Salaun P et al. (2008) Cdk1, Plks, Auroras, and Neks: the mitotic bodyguards. Adv Exp Med Biol. PMID 18497029
- Firsanov DV et al. (2011) H2AX phosphorylation at the sites of DNA double-strand breaks in cultivated mammalian cells and tissues. Clin Epigenetics. PMID 22704343
- Cabannes E et al. (1999) Mutations in the IkBa gene in Hodgkin's disease suggest a tumour suppressor role for IkappaBalpha. Oncogene. PMID 10340377
- Medema RH et al. (2012) Checkpoint control and cancer. Oncogene. PMID 21963855
- Rotman G et al. (1997) Ataxia-telangiectasia: is ATM a sensor of oxidative damage and stress? Bioessays. PMID 9363685
- Stiewe T et al. (2001) p73 in apoptosis. Apoptosis. PMID 11595834
- Bouchier-Hayes L et al. (2012) Caspase-2: the orphan caspase. Cell Death Differ. PMID 22075987
- Tsai LH et al. (1991) Isolation of the human cdk2 gene that encodes the cyclin A- and adenovirus E1A-associated p33 kinase. Nature. PMID 1653904
- Thompson LH (2012) Recognition, signaling, and repair of DNA double-strand breaks produced by ionizing radiation in mammalian cells: the molecular choreography. Mutat Res. PMID 22743550
- Shalom S et al. (1999) Tlk, a novel evolutionarily conserved murine serine threonine kinase, encodes multiple testis transcripts. Mol Reprod Dev. PMID 10092119
- Lam MH et al. (2004) Chk1 versus Cdc25: chking one's levels of cellular proliferation. Cell Cycle. PMID 15483403
- Reinhardt HC et al. (2009) Kinases that control the cell cycle in response to DNA damage: Chk1, Chk2, and MK2. Curr Opin Cell Biol. PMID 19230643
- Canman CE et al. (1994) DNA damage responses: p53 induction, cell cycle perturbations, and apoptosis. Cold Spring Harb Symp Quant Biol. PMID 7587079
- Ito M (2000) Factors controlling cyclin B expression. Plant Mol Biol. PMID 11089869
- Bhoumik A et al. (2008) ATF2: a transcription factor that elicits oncogenic or tumor suppressor activities. Cell Cycle. PMID 18677098
- Niida H et al. (2006) DNA damage checkpoints in mammals. Mutagenesis. PMID 16314342
- Tapia-Alveal C et al. (2009) Regulation of chk1. Cell Div. PMID 19400965
- Liebermann DA et al. (2011) Gadd45 stress sensors in malignancy and leukemia. Crit Rev Oncog. PMID 22150313
- Hu X et al. (2011) Cdc2: a monopotent or pluripotent CDK? Cell Prolif. PMID 21535261
- Neely KE et al. (2003) Cdc25A regulation: to destroy or not to destroy--is that the only question? Cell Cycle. PMID 12963843
- Shaul Y (2000) c-Abl: activation and nuclear targets. Cell Death Differ. PMID 10713716
- Duan H et al. (1997) RAIDD is a new 'death' adaptor molecule. Nature. PMID 8985253
- Festjens N et al. (2007) RIP1, a kinase on the crossroads of a cell's decision to live or die. Cell Death Differ. PMID 17301840
- Gilmore TD et al. (2012) NF-kB: where did it come from and why? Immunol Rev. PMID 22435545
- Chen W et al. (2011) NF-kappaB in lung cancer, a carcinogenesis mediator and a prevention and therapy target. Front Biosci. PMID 21196225
- Zhang J et al. (2011) RIP1-mediated regulation of lymphocyte survival and death responses. Immunol Res. PMID 22038529
- McCool KW et al. (2012) DNA damage-dependent NF-kB activation: NEMO turns nuclear signaling inside out. Immunol Rev. PMID 22435563
- Pommier Y et al. (2005) Targeting chk2 kinase: molecular interaction maps and therapeutic rationale. Curr Pharm Des. PMID 16101442
- Sahin E et al. (2012) Axis of ageing: telomeres, p53 and mitochondria. Nat Rev Mol Cell Biol. PMID 22588366
- Sunavala-Dossabhoy G et al. (2009) Tousled homolog, TLK1, binds and phosphorylates Rad9; TLK1 acts as a molecular chaperone in DNA repair. DNA Repair (Amst). PMID 18940270
- Henning W et al. (2003) Homologous recombination and cell cycle checkpoints: Rad51 in tumour progression and therapy resistance. Toxicology. PMID 14599770
- Nevanlinna H et al. (2006) The CHEK2 gene and inherited breast cancer susceptibility. Oncogene. PMID 16998506
- Fernandez-Capetillo O et al. (2003) Focusing on foci: H2AX and the recruitment of DNA-damage response factors. Cell Cycle. PMID 12963833
- Srivastava N et al. (2009) Role of H2AX in DNA damage response and human cancers. Mutat Res. PMID 18804552
- Fernandez-Vidal A et al. (2008) CDC25A: a rebel within the CDC25 phosphatases family? Anticancer Agents Med Chem. PMID 19075564
- Cornils H et al. (2011) Downstream of human NDR kinases: impacting on c-myc and p21 protein stability to control cell cycle progression. Cell Cycle. PMID 21593588
- Berube C et al. (2005) Apoptosis caused by p53-induced protein with death domain (PIDD) depends on the death adapter protein RAIDD. Proc Natl Acad Sci U S A. PMID 16183742
- Jeggo PA et al. (2011) The role of homologous recombination in radiation-induced double-strand break repair. Radiother Oncol. PMID 21737170
- Hinds PW (2003) Cdk2 dethroned as master of S phase entry. Cancer Cell. PMID 12726855
- Dickey JS et al. (2009) H2AX: functional roles and potential applications. Chromosoma. PMID 19707781
- Guo Y et al. (2002) Caspase-2 induces apoptosis by releasing proapoptotic proteins from mitochondria. J Biol Chem. PMID 11832478
- Shaul Y et al. (2005) Role of c-Abl in the DNA damage stress response. Cell Res. PMID 15686624
- Pichierri P et al. (2004) Fanconi anemia proteins and the s phase checkpoint. Cell Cycle. PMID 15136767
- Hu W et al. (2012) The Regulation of Multiple p53 Stress Responses is Mediated through MDM2. Genes Cancer. PMID 23150753
- Zhivotovsky B et al. (2005) Caspase-2 function in response to DNA damage. Biochem Biophys Res Commun. PMID 15865942
- Jacquemont C et al. (2007) The Fanconi anemia pathway and ubiquitin. BMC Biochem. PMID 18047734
- Heideker J et al. (2007) Phosphatases, DNA damage checkpoints and checkpoint deactivation. Cell Cycle. PMID 18075314
- Warmerdam DO et al. (2010) Dealing with DNA damage: relationships between checkpoint and repair pathways. Mutat Res. PMID 20006736
- Draetta G (1990) Cell cycle control in eukaryotes: molecular mechanisms of cdc2 activation. Trends Biochem Sci. PMID 2147521
- Stracker TH et al. (2011) The MRE11 complex: starting from the ends. Nat Rev Mol Cell Biol. PMID 21252998
- Lehman JA et al. (2012) Integration of DNA damage and repair with murine double-minute 2 (mdm2) in tumorigenesis. Int J Mol Sci. PMID 23208375
- Lee JM et al. (1995) Apoptosis, cancer and the p53 tumour suppressor gene. Cancer Metastasis Rev. PMID 7554031
- Reinhardt HC et al. (2012) The p53 network: cellular and systemic DNA damage responses in aging and cancer. Trends Genet. PMID 22265392
- Costanzo V (2011) Brca2, Rad51 and Mre11: performing balancing acts on replication forks. DNA Repair (Amst). PMID 21900052
- Blandino G et al. (2004) p73 and p63: why do we still need them? Cell Cycle. PMID 15254416
- Savitsky K et al. (1997) Ataxia-telangiectasia: structural diversity of untranslated sequences suggests complex post-transcriptional regulation of ATM gene expression. Nucleic Acids Res. PMID 9108147
- Doree M et al. (2002) From Cdc2 to Cdk1: when did the cell cycle kinase join its cyclin partner? J Cell Sci. PMID 12045216
- Muller PA et al. (2013) p53 mutations in cancer. Nat Cell Biol. PMID 23263379
- Krumschnabel G et al. (2009) The enigma of caspase-2: the laymen's view. Cell Death Differ. PMID 19023332
- Thomasova D et al. (2012) p53-independent roles of MDM2 in NF-kB signaling: implications for cancer therapy, wound healing, and autoimmune diseases. Neoplasia. PMID 23308042
- Rotman G et al. (1998) ATM: from gene to function. Hum Mol Genet. PMID 9735376
- Yasuda H (1992) [Regulation of cell cycle by cdc2 kinase in mammalian cells]. Seikagaku. PMID 1535095
- Gozdecka M et al. (2012) The roles of ATF2 (activating transcription factor 2) in tumorigenesis. Biochem Soc Trans. PMID 22260696
- Bisso A et al. (2011) p73 as a pharmaceutical target for cancer therapy. Curr Pharm Des. PMID 21391908
- McCoy F et al. (2012) Janus-faced PIDD: a sensor for DNA damage-induced cell death or survival? Mol Cell. PMID 22980457
- Jungmichel S et al. (2010) MDC1: The art of keeping things in focus. Chromosoma. PMID 20224865
- Rosen EM (2013) BRCA1 in the DNA damage response and at telomeres. Front Genet. PMID 23802008
- Kaldis P et al. (2005) Cell cycle sibling rivalry: Cdc2 vs. Cdk2. Cell Cycle. PMID 16258277
- Castellino RC et al. (2007) Overexpressed TP73 induces apoptosis in medulloblastoma. BMC Cancer. PMID 17626635
- Smith J et al. (2010) The ATM-Chk2 and ATR-Chk1 pathways in DNA damage signaling and cancer. Adv Cancer Res. PMID 21034966
- Hydbring P et al. (2010) Cdk2: a key regulator of the senescence control function of Myc. Aging (Albany NY). PMID 20445224
- Liu VF et al. (1995) Cell cycle checkpoints and repair of ionizing radiation damage. Stem Cells. PMID 7488937
- Wolf F et al. (2007) '... The end of the beginning': cdk1 thresholds and exit from mitosis. Cell Cycle. PMID 17581279
- Krumschnabel G et al. (2009) Caspase-2: killer, savior and safeguard--emerging versatile roles for an ill-defined caspase. Oncogene. PMID 19581929
- Kumar S (2009) Caspase 2 in apoptosis, the DNA damage response and tumour suppression: enigma no more? Nat Rev Cancer. PMID 19890334
- Shen T et al. (2012) The role of Cdc25A in the regulation of cell proliferation and apoptosis. Anticancer Agents Med Chem. PMID 22263797
- Arthur LM et al. (2011) The role of p21 in regulating mammalian regeneration. Stem Cell Res Ther. PMID 21722344
- Yang XH et al. (2006) Checkpoint and coordinated cellular responses to DNA damage. Results Probl Cell Differ. PMID 16903208
- Verheij M et al. (1998) The role of the stress-activated protein kinase (SAPK/JNK) signaling pathway in radiation-induced apoptosis. Radiother Oncol. PMID 9681884
- Bock FJ et al. (2013) Loss of PIDD limits NF-kB activation and cytokine production but not cell survival or transformation after DNA damage. Cell Death Differ. PMID 23238565
- Groth A et al. (2003) Human Tousled like kinases are targeted by an ATM- and Chk1-dependent DNA damage checkpoint. EMBO J. PMID 12660173
- Wu D et al. (2007) PIDD: database for Protein Inter-atomic Distance Distributions. Nucleic Acids Res. PMID 17151078
- Bhoumik A et al. (2007) ATF2 on the double - activating transcription factor and DNA damage response protein. Pigment Cell Res. PMID 17935492
- Thacker J (2005) The RAD51 gene family, genetic instability and cancer. Cancer Lett. PMID 15723711
- Merry C et al. (2010) Targeting the checkpoint kinase Chk1 in cancer therapy. Cell Cycle. PMID 20023404
- Wang Q et al. (2006) RAIDD is required for apoptosis of PC12 cells and sympathetic neurons induced by trophic factor withdrawal. Cell Death Differ. PMID 15947787
- Chiarugi V et al. (1994) Apoptosis and the cell cycle. Cell Mol Biol Res. PMID 7787878
- Meuth M (2010) Chk1 suppressed cell death. Cell Div. PMID 20813042
- Qian Y et al. (2013) Senescence regulation by the p53 protein family. Methods Mol Biol. PMID 23296650
- Zhan Q (2005) Gadd45a, a p53- and BRCA1-regulated stress protein, in cellular response to DNA damage. Mutat Res. PMID 15603758
- Enserink JM et al. (2010) An overview of Cdk1-controlled targets and processes. Cell Div. PMID 20465793
- Matsushita N et al. (2009) [Fanconi anemia and DNA-damage response network]. Tanpakushitsu Kakusan Koso. PMID 21089513
- Evan GI et al. (2009) Cellular senescence: hot or what? Curr Opin Genet Dev. PMID 19181515
- Gotz C et al. (1996) p53: DNA damage, DNA repair, and apoptosis. Rev Physiol Biochem Pharmacol. PMID 8533012
- Shadfan M et al. (2012) MDM2 and MDMX: Alone and together in regulation of p53. Transl Cancer Res. PMID 23002429
- Pines J (1995) Cyclins and cyclin-dependent kinases: a biochemical view. Biochem J. PMID 8948422
- Barboule N et al. (1999) Involvement of p21 in the PKC-induced regulation of the G2/M cell cycle transition. FEBS Lett. PMID 10037143
- Yang C et al. (2009) RAIDD expression is impaired in multidrug resistant osteosarcoma cell lines. Cancer Chemother Pharmacol. PMID 19125251
- Gross A (2006) BID as a double agent in cell life and death. Cell Cycle. PMID 16582605
- Czornak K et al. (2008) Mystery of DNA repair: the role of the MRN complex and ATM kinase in DNA damage repair. J Appl Genet. PMID 19029686
- Maugeri-Sacca  M et al. (2012) DNA damage repair pathways in cancer stem cells. Mol Cancer Ther. PMID 22844074
- Mirzayans R et al. (2012) New insights into p53 signaling and cancer cell response to DNA damage: implications for cancer therapy. J Biomed Biotechnol. PMID 22911014